Organism: Oryza rufipogon
Source: OrufipogonCyc enzyme list, placed on PMN pathways by enzyme name (computationally predicted pathway/genome database)

Reactions in order:
1. H+ + L-serine + palmitoyl-CoA => CO2 + 3-dehydrosphinganine + coenzyme A (EC 2.3.1.50)
   enzyme: serine palmitoyltransferase, encoded by ORUFI10G04860, ORUFI11G15900, ORUFI02G38140, ORUFI03G11090, ORUFI01G46060
2. 3-dehydrosphinganine + NADPH + H+ => sphinganine + NADP+ (EC 1.1.1.102)
   enzyme: 3-dehydrosphinganine reductase, encoded by ORUFI02G30810
3. sphinganine + an acyl-CoA => a dihydroceramide + coenzyme A + H+ (EC 2.3.1.24)
   no enzyme is linked to this step in the database
4. a dihydroceramide + a sterol 3-glucoside => a β-D-glucosyl-N-acylsphinganine + a sterol (EC 2.4.1)
   no enzyme is linked to this step in the database
5. UDP-α-D-glucose + a dihydroceramide => a β-D-glucosyl-N-acylsphinganine + UDP + H+ (EC 2.4.1.80)
   enzyme: Ceramide glucosyltransferase, encoded by ORUFI01G44340
   follows step 3
6. a β-D-glucosyl-N-acylsphinganine + dioxygen + 2 ferrocytochrome b5 + 2 H+ => a β-D-glucosyl-N-acylsphingosine + 2 ferricytochrome b5 + 2 H2O (EC 1.14.19.17)
   no enzyme is linked to this step in the database
   follows step 4
7. a dihydroceramide + dioxygen + 2 ferrocytochrome b5 + 2 H+ => a (C18)-phytoceramide + H2O + 2 ferricytochrome b5 (EC 1.14.18.5)
   enzyme: sphingolipid 4-monooxygenase, encoded by ORUFI06G08400, ORUFI06G14050, ORUFI02G34080, ORUFI01G28090, ORUFI07G24120
   follows step 3
8. a (C18)-phytoceramide + dioxygen + 2 ferrocytochrome b5 + 2 H+ => an (8E)-4-hydroxysphing-8-enine ceramide + 2 ferricytochrome b5 + 2 H2O (EC 1.14.19.29)
   enzyme: ceramide II desaturase, encoded by ORUFI09G06950
9. a dihydroceramide + ATP => a dihydroceramide 1-phosphate + ADP + H+ (EC 2.7.1.138)
   enzyme: Ceramide kinase, encoded by ORUFI02G27960
   follows step 3
10. a dihydroceramide + dioxygen + 2 ferrocytochrome b5 + 2 H+ => a (2'R)-2'-hydroxydihydroceramide + 2 ferricytochrome b5 + H2O (EC 1.14.18.7)
   no enzyme is linked to this step in the database
   follows step 3
11. a 1-phosphatidyl-1D-myo-inositol + a dihydroceramide => an inositol phosphodihydroceramide + a 1,2-diacyl-sn-glycerol (EC 2.7.1)
   enzyme: inositolphosphorylceramide synthase, encoded by ORUFI02G20820, ORUFI05G10960, ORUFI01G40740, ORUFI05G19970
   follows step 3
12. sphinganine + ATP => H+ + sphinganine 1-phosphate + ADP (EC 2.7.1.91)
   enzyme: sphinganine kinase, encoded by ORUFI10G03340, ORUFI10G16840, ORUFI04G21900, ORUFI07G19500, ORUFI01G36330, ORUFI08G03470
   follows step 2
13. sphinganine + dioxygen + 2 ferrocytochrome b5 + 2 H+ => phytosphingosine + H2O + 2 ferricytochrome b5 (EC 1.14.18.5)
   no enzyme is linked to this step in the database
   follows step 2

Genes (24): ORUFI10G04860, ORUFI11G15900, ORUFI02G38140, ORUFI03G11090, ORUFI01G46060, ORUFI02G30810, ORUFI01G44340, ORUFI06G08400, ORUFI06G14050, ORUFI02G34080, ORUFI01G28090, ORUFI07G24120, ORUFI09G06950, ORUFI02G27960, ORUFI02G20820, ORUFI05G10960, ORUFI01G40740, ORUFI05G19970, ORUFI10G03340, ORUFI10G16840, ORUFI04G21900, ORUFI07G19500, ORUFI01G36330, ORUFI08G03470

This is the pathway sphingolipid biosynthesis (plants)

Identifier: PWY-5129
Synonyms: ceramide biosynthesis (plants)
Pathway class: Sphingolipid Biosynthesis
Evidence in the reference record: computational

Summary (from the reference record of this pathway):
General Background Sphingolipids are ubiquitous components of eukaryotic cells. They are composed of a long-chain base (amino alcohol), an amide linked fatty acyl chain, and a polar head. The predominant long-chain bases in plants are C18 amino alcohols, with sphinganine, 4-hydroxysphinganine, and 4-hydroxy-8-sphingenine being the prevalent long-chain bases. Whilst, the prevalent long-chain bases of many mammalian sphingolipids, sphingosine (4-sphingenine), is found only in trace amounts in plants. The predominant fatty acyl chains in plants are alpha-hydroxy fatty acids, with saturated C22 to C26 hydroxy fatty acyl chains, especially 2-hydroxylignoceric acid, are the most common ones. Ceramide (without a polar head group), glucosylceramide, and derivatives of inositolphosphorylceramide are the predominant plant sphingolipids. Sphingomyelin, which has phosphocholine as the polar head group and is the major phosphosphingolipid in animals, has not been detected in plants. On the other hand, yeast contains exclusively inositolphosphorylceramides. Species- and tissue-specific diversity of the long-chain base and fatty acyl chain exists in plant glucosylceramides. In general, seed glucosylceramides are enriched with dihydroxy long-chain bases and C16 to C20 saturated hydroxy fatty acids. In contrast, leaves are enriched with trihydroxy long-chain bases and very long-chain (C20 to C26) saturated and monoenoic hydroxy fatty acids. Monoenoic hydroxyl fatty acids are predominantly found in glucosylceramides from cold hardy crops and Arabidopsis. It is estimated that sphingolipids account for up to 10% of total lipids in plants. Glucosylceramide is the major sphingolipid. It is a significant lipid component of the plant cell plasma and tonoplast. While our knowledge of sphingolipid functions are mainly learned from studies in mammals and yeast, plant sphingolipids are thought to serve as membrane structural components and signal molecules. About This Pathway Two mechanisms were shown for ceramide formation via condensation of a fatty acyl group with the amino group of a long chain base. One utilizes acyl-CoAs and is catalyzed by sphinganine N-acyltransferase, the other uses free fatty acids by ceramide synthase. The sphinganine N-acyltransferase route is most likely the major route in plants. The relative activity of sphinganine N-acyltransferase using acyl-CoA of varying chain length from 16 to 24 carbons parallel the distribution of fatty acyl chains in glucosylceramides from different plant sources. It suggests that sphinganine N-acyltransferase plays a key role in determining the respective acyl chain composition of naturally occurring plant glucosylceramides. Although hydroxylation of the long chain base can occur with free sphinganine, hydroxylation and desaturation of long chain bases, as well as alpha-hydroxylation of fatty acyl chains, occur primarily after the formation of ceramides.
